Organism: Ostreococcus lucimarinus
Source: MapMan bin assignment (Mercator4 X4, Ensembl Plants 39)

Genes assigned to this bin (1):
- OSTLU_36865 (hypothetical protein)

MapMan bin: RNA biosynthesis > DNA-dependent RNA polymerase (Pol) complexes > regulatory subunits > subunit 5
Identifier: 15.1.6.3
Parent bin: RNA biosynthesis > DNA-dependent RNA polymerase (Pol) complexes > regulatory subunits
